Biotin metabolism - Rodentibacter haemolyticus
KEGG pathway rhae00780
Organism: Rodentibacter haemolyticus (Prokaryotes > Bacteria > other Gammaproteobacteria > Rodentibacter)
Derived from the reference map by orthology, which does not show that the pathway is active here.
Only part of this genome's gene assignments is listed here.
Class: Metabolism > Metabolism of cofactors and vitamins

## Pimeloyl-ACP biosynthesis, BioC-BioH pathway, malonyl-ACP => pimeloyl-ACP (module M00572, complete in this genome)
(1) Malonyl-[acyl-carrier protein] => Malonyl-[acp] methyl ester. S-Adenosyl-L-methionine + Malonyl-[acyl-carrier protein] <=> S-Adenosyl-L-homocysteine + Malonyl-[acp] methyl ester (R09543, EC 2.1.1.197). Catalysed by malonyl-CoA O-methyltransferase: bioC (IHV77_00495).
(2) Malonyl-[acp] methyl ester => 3-Ketoglutaryl-[acp] methyl ester. Malonyl-[acp] methyl ester + Malonyl-[acyl-carrier protein] <=> 3-Ketoglutaryl-[acp] methyl ester + CO2 + Acyl-carrier protein (R10115, EC 2.3.1.179, 2.3.1.41). Catalysed by 3-oxoacyl-[acyl-carrier-protein] synthase I: fabB (IHV77_03780), IHV77_05230, IHV77_05305; 3-oxoacyl-[acyl-carrier-protein] synthase II: IHV77_05245.
(3) 3-Ketoglutaryl-[acp] methyl ester => 3-Hydroxyglutaryl-[acp] methyl ester. 3-Ketoglutaryl-[acp] methyl ester + NADPH + H+ <=> 3-Hydroxyglutaryl-[acp] methyl ester + NADP+ (R10116, EC 1.1.1.100). Catalysed by 3-oxoacyl-[acyl-carrier protein] reductase: fabG (IHV77_05240), fabG (IHV77_07780).
(4) 3-Hydroxyglutaryl-[acp] methyl ester => Enoylglutaryl-[acp] methyl ester. 3-Hydroxyglutaryl-[acp] methyl ester <=> Enoylglutaryl-[acp] methyl ester + H2O (R10117, EC 4.2.1.59). Catalysed by 3-hydroxyacyl-[acyl-carrier-protein] dehydratase: fabZ (IHV77_05005).
(5) Enoylglutaryl-[acp] methyl ester => Glutaryl-[acp] methyl ester. Enoylglutaryl-[acp] methyl ester + NADPH + H+ <=> Glutaryl-[acp] methyl ester + NADP+ (R10118, EC 1.3.1.10). Catalysed by enoyl-[acyl-carrier protein] reductase I: IHV77_01235.
(6) Glutaryl-[acp] methyl ester => 3-Ketopimeloyl-[acp] methyl ester. Glutaryl-[acp] methyl ester + Malonyl-[acyl-carrier protein] <=> 3-Ketopimeloyl-[acp] methyl ester + CO2 + Acyl-carrier protein (R10119, EC 2.3.1.179, 2.3.1.41). Catalysed by 3-oxoacyl-[acyl-carrier-protein] synthase I: fabB, IHV77_05230, IHV77_05305; 3-oxoacyl-[acyl-carrier-protein] synthase II: IHV77_05245.
(7) 3-Ketopimeloyl-[acp] methyl ester => 3-Hydroxypimeloyl-[acp] methyl ester. 3-Ketopimeloyl-[acp] methyl ester + NADPH + H+ <=> 3-Hydroxypimeloyl-[acp] methyl ester + NADP+ (R10120, EC 1.1.1.100). Catalysed by 3-oxoacyl-[acyl-carrier protein] reductase: fabG.
(8) 3-Hydroxypimeloyl-[acp] methyl ester => Enoylpimeloyl-[acp] methyl ester. 3-Hydroxypimeloyl-[acp] methyl ester <=> Enoylpimeloyl-[acp] methyl ester + H2O (R10121, EC 4.2.1.59). Catalysed by 3-hydroxyacyl-[acyl-carrier-protein] dehydratase: fabZ.
(9) Enoylpimeloyl-[acp] methyl ester => Pimeloyl-[acyl-carrier protein] methyl ester. Enoylpimeloyl-[acp] methyl ester + NADPH + H+ <=> Pimeloyl-[acyl-carrier protein] methyl ester + NADP+ (R10122, EC 1.3.1.10). Catalysed by enoyl-[acyl-carrier protein] reductase I: IHV77_01235.
(10) Pimeloyl-[acyl-carrier protein] methyl ester => Pimeloyl-[acyl-carrier protein]. Pimeloyl-[acyl-carrier protein] methyl ester + H2O <=> Pimeloyl-[acyl-carrier protein] + Methanol (R09725, EC 3.1.1.85). Catalysed by pimeloyl-[acyl-carrier protein] methyl ester esterase: IHV77_00500.

## Biotin biosynthesis, pimeloyl-ACP/CoA => biotin (module M00123, complete in this genome)
(1) Pimeloyl-[acyl-carrier protein] => 8-Amino-7-oxononanoate. Pimeloyl-[acyl-carrier protein] + L-Alanine <=> 8-Amino-7-oxononanoate + Acyl-carrier protein + CO2 (R10124, EC 2.3.1.47). Catalysed by 8-amino-7-oxononanoate synthase: bioF (IHV77_00505).
(2) New starting compound: Pimeloyl-CoA => 8-Amino-7-oxononanoate. Pimeloyl-CoA + L-Alanine <=> 8-Amino-7-oxononanoate + CoA + CO2 (R03210, EC 2.3.1.47). Catalysed by 8-amino-7-oxononanoate synthase: bioF.
(3) 8-Amino-7-oxononanoate => 7,8-Diaminononanoate. S-Adenosyl-L-methionine + 8-Amino-7-oxononanoate <=> S-Adenosyl-4-methylthio-2-oxobutanoate + 7,8-Diaminononanoate (R03231, EC 2.6.1.62). Catalysed by adenosylmethionine---8-amino-7-oxononanoate aminotransferase: IHV77_00510.
(4) 7,8-Diaminononanoate => Dethiobiotin. ATP + 7,8-Diaminononanoate + CO2 <=> ADP + Orthophosphate + Dethiobiotin (R03182, EC 6.3.3.3). Catalysed by dethiobiotin synthetase: bioD (IHV77_00490), bioD (IHV77_11490).
(5) Dethiobiotin => Biotin. Dethiobiotin + Sulfur donor + 2 S-Adenosyl-L-methionine + 2 e- + 2 H+ <=> Biotin + 2 L-Methionine + 2 5'-Deoxyadenosine (R01078, EC 2.8.1.6). Catalysed by biotin synthase: bioB (IHV77_01845).

## Further reactions
8-Amino-7-(carboxyamino)nonanoate => Dethiobiotin. 8-Amino-7-(carboxyamino)nonanoate + ATP <=> Dethiobiotin + ADP + Orthophosphate (R12934, EC 6.3.3.3). Catalysed by dethiobiotin synthetase: bioD.
Biotin => Biotinyl-5'-AMP. ATP + Biotin <=> Diphosphate + Biotinyl-5'-AMP (R01074, EC 6.3.4.15). Catalysed by BirA family transcriptional regulator, biotin operon repressor / biotin---[acetyl-CoA-carboxylase] ligase: birA (IHV77_10105).
Biotinyl-5'-AMP => Holo-[carboxylase]. Biotinyl-5'-AMP + Apo-[carboxylase] <=> AMP + Holo-[carboxylase] (R05145, EC 6.3.4.15). Catalysed by BirA family transcriptional regulator, biotin operon repressor / biotin---[acetyl-CoA-carboxylase] ligase: birA.

## Modules complete in this genome
Biotin biosynthesis, pimeloyl-ACP/CoA => biotin (M00123)
Pimeloyl-ACP biosynthesis, BioC-BioH pathway, malonyl-ACP => pimeloyl-ACP (M00572)
